IMP biosynthesis via salvage pathway in Neiella marina

Class: Purine metabolism. Proteins placed by automatic annotation (unreviewed entries).

Sub-pathway: IMP from hypoxanthine
Step 1 of 1: hypoxanthine phosphoribosyltransferase (EC 2.4.2.8). Genes: hpt (GCM10011369_22760, A0A8J2U5U1)
  IMP + diphosphate = hypoxanthine + 5-phospho-alpha-D-ribose 1-diphosphate [RHEA:17973]
  GMP + diphosphate = guanine + 5-phospho-alpha-D-ribose 1-diphosphate [RHEA:25424]
